Organism: Rhodoferax koreensis. Proteins placed by automatic annotation (unreviewed entries).

Sub-pathway: N(1)-(5-phospho-D-ribosyl)glycinamide from 5-phospho-alpha-D-ribose 1-diphosphate
Step 1 of 2: amidophosphoribosyltransferase (EC 2.4.2.14). Genes: purF (RD110_09280, A0A1P8JUB0)
  5-phospho-beta-D-ribosylamine + L-glutamate + diphosphate = 5-phospho-alpha-D-ribose 1-diphosphate + L-glutamine + H2O [RHEA:14905]
Step 2 of 2: phosphoribosylamine--glycine ligase (EC 6.3.4.13). Genes: purD (RD110_13560, A0A1P8JWF2)
  5-phospho-beta-D-ribosylamine + glycine + ATP = N(1)-(5-phospho-beta-D-ribosyl)glycinamide + ADP + phosphate + H(+) [RHEA:17453]

Sub-pathway: N(2)-formyl-N(1)-(5-phospho-D-ribosyl)glycinamide from N(1)-(5-phospho-D-ribosyl)glycinamide (10-formyl THF route)
Step 1 of 1: phosphoribosylglycinamide formyltransferase 1 (EC 2.1.2.2). Genes: purN (RD110_19230, A0A1P8JZA0)
  N(1)-(5-phospho-beta-D-ribosyl)glycinamide + (6R)-10-formyltetrahydrofolate = N(2)-formyl-N(1)-(5-phospho-beta-D-ribosyl)glycinamide + (6S)-5,6,7,8-tetrahydrofolate + H(+) [RHEA:15053]

Sub-pathway: N(2)-formyl-N(1)-(5-phospho-D-ribosyl)glycinamide from N(1)-(5-phospho-D-ribosyl)glycinamide (formate route)
Step 1 of 1: phosphoribosylglycinamide formyltransferase 2 (EC 6.3.1.21). Genes: purT (RD110_25845, A0A1P8K2E9)
  N(1)-(5-phospho-beta-D-ribosyl)glycinamide + formate + ATP = N(2)-formyl-N(1)-(5-phospho-beta-D-ribosyl)glycinamide + ADP + phosphate + H(+) [RHEA:24829]

Sub-pathway: 5-amino-1-(5-phospho-D-ribosyl)imidazole from N(2)-formyl-N(1)-(5-phospho-D-ribosyl)glycinamide
Step 1 of 2: phosphoribosylformylglycinamidine synthase (EC 6.3.5.3). Genes: purL (RD110_13045, A0A1P8JW58)
  N(2)-formyl-N(1)-(5-phospho-beta-D-ribosyl)glycinamide + L-glutamine + ATP + H2O = 2-formamido-N(1)-(5-O-phospho-beta-D-ribosyl)acetamidine + L-glutamate + ADP + phosphate + H(+) [RHEA:17129]
Step 2 of 2: phosphoribosylformylglycinamidine cyclo-ligase (EC 6.3.3.1). Genes: purM (RD110_10010, A0A1P8JUW4)
  2-formamido-N(1)-(5-O-phospho-beta-D-ribosyl)acetamidine + ATP = 5-amino-1-(5-phospho-beta-D-ribosyl)imidazole + ADP + phosphate + H(+) [RHEA:23032]

Sub-pathway: 5-amino-1-(5-phospho-D-ribosyl)imidazole-4-carboxylate from 5-amino-1-(5-phospho-D-ribosyl)imidazole (N5-CAIR route)
Step 1 of 2: 5-(carboxyamino)imidazole ribonucleotide synthase (EC 6.3.4.18). Genes: purK (RD110_25990, A0A1P8K2I4)
  5-amino-1-(5-phospho-beta-D-ribosyl)imidazole + hydrogencarbonate + ATP = 5-carboxyamino-1-(5-phospho-D-ribosyl)imidazole + ADP + phosphate + 2 H(+) [RHEA:19317]
Step 2 of 2: 5-(carboxyamino)imidazole ribonucleotide mutase (EC 5.4.99.18). Genes: purE (RD110_25995, A0A1P8K2I9)
  5-carboxyamino-1-(5-phospho-D-ribosyl)imidazole + H(+) = 5-amino-1-(5-phospho-D-ribosyl)imidazole-4-carboxylate [RHEA:13193]

Sub-pathway: 5-amino-1-(5-phospho-D-ribosyl)imidazole-4-carboxamide from 5-amino-1-(5-phospho-D-ribosyl)imidazole-4-carboxylate
Step 1 of 2: phosphoribosylaminoimidazolesuccinocarboxamide synthase (EC 6.3.2.6). Genes: purC (RD110_26005, A0A1P8K2L3)
  5-amino-1-(5-phospho-D-ribosyl)imidazole-4-carboxylate + L-aspartate + ATP = (2S)-2-[5-amino-1-(5-phospho-beta-D-ribosyl)imidazole-4-carboxamido]succinate + ADP + phosphate + 2 H(+) [RHEA:22628]
Step 2 of 2: adenylosuccinate lyase (EC 4.3.2.2). Genes: RD110_26210 (A0A1P8K2N1)
  N(6)-(1,2-dicarboxyethyl)-AMP = fumarate + AMP [RHEA:16853]
  (2S)-2-[5-amino-1-(5-phospho-beta-D-ribosyl)imidazole-4-carboxamido]succinate = 5-amino-1-(5-phospho-beta-D-ribosyl)imidazole-4-carboxamide + fumarate [RHEA:23920]

Sub-pathway: formate from 10-formyl-5,6,7,8-tetrahydrofolate
Step 1 of 1: formyltetrahydrofolate deformylase (EC 3.5.1.10). Genes: purU (RD110_01995, A0A1P8JQV9)
  (6R)-10-formyltetrahydrofolate + H2O = (6S)-5,6,7,8-tetrahydrofolate + formate + H(+) [RHEA:19833]

Pathway: IMP biosynthesis via de novo pathway (purine metabolism) in Rhodoferax koreensis.
